Menaquinone biosynthesis in Bacillus smithii 7_3_47FAA

Class: Quinol/quinone metabolism. Proteins placed by automatic annotation (unreviewed entries).

Sub-pathway: menaquinol from 1,4-dihydroxy-2-naphthoate
Step 1 of 2: 1,4-dihydroxy-2-naphthoate polyprenyltransferase (EC 2.5.1.74). Genes: menA (HMPREF1015_03080, G9QHM1)
  an all-trans-polyprenyl diphosphate + 1,4-dihydroxy-2-naphthoate + H(+) = a 2-demethylmenaquinol + CO2 + diphosphate [RHEA:26478]
Step 2 of 2: demethylmenaquinone methyltransferase (EC 2.1.1.163). Genes: menG (HMPREF1015_00082, G9QP65)
  a 2-demethylmenaquinol + S-adenosyl-L-methionine = a menaquinol + S-adenosyl-L-homocysteine + H(+) [RHEA:42640]

Not placed at a step:
Member: o-succinylbenzoate synthase (EC 4.2.1.113). Genes: menC (HMPREF1015_03196, G9QNW1)
  (1R,6R)-6-hydroxy-2-succinyl-cyclohexa-2,4-diene-1-carboxylate = 2-succinylbenzoate + H2O [RHEA:10196]
Member: o-succinylbenzoate--CoA ligase (EC 6.2.1.26). Genes: menE (HMPREF1015_03085, G9QHM6)
  2-succinylbenzoate + ATP + CoA = 2-succinylbenzoyl-CoA + AMP + diphosphate [RHEA:17009]
Member: 2-succinyl-5-enolpyruvyl-6-hydroxy-3-cyclohexene-1-carboxylic-acid synthase (EC 2.2.1.9). Genes: menD (HMPREF1015_03082, G9QHM3)
  isochorismate + 2-oxoglutarate + H(+) = 5-enolpyruvoyl-6-hydroxy-2-succinyl-cyclohex-3-ene-1-carboxylate + CO2 [RHEA:25593]
Member: 2-succinyl-6-hydroxy-2,4-cyclohexadiene-1-carboxylate synthase (EC 4.2.99.20). Genes: menH (HMPREF1015_03083, G9QHM4)
  5-enolpyruvoyl-6-hydroxy-2-succinyl-cyclohex-3-ene-1-carboxylate = (1R,6R)-6-hydroxy-2-succinyl-cyclohexa-2,4-diene-1-carboxylate + pyruvate [RHEA:25597]
Member: 1,4-dihydroxy-2-naphthoyl-CoA synthase (EC 4.1.3.36). Genes: menB (HMPREF1015_03084, G9QHM5)
  2-succinylbenzoyl-CoA + H(+) = 1,4-dihydroxy-2-naphthoyl-CoA + H2O [RHEA:26562]
